XMP biosynthesis via de novo pathway in Methylophaga muralis

Class: Purine metabolism. Proteins placed by automatic annotation (unreviewed entries).

Sub-pathway: XMP from IMP
Step 1 of 1: IMP dehydrogenase (EC 1.1.1.205). Genes: guaB (A9E74_01633, A0A1E3GRK3)
  IMP + NAD(+) + H2O = XMP + NADH + H(+) [RHEA:11708]
